One subsystem of EMBL GEMs Actinomadura madurae DSM 43067, a genome-scale metabolic model of Actinomadura madurae DSM 43067: 6 reactions and 7 genes.
The model file names no subsystems; reactions are grouped by the subsystem or pathway that their identifiers have in BiGG, VMH, KEGG or MetaCyc, so a group may be only a fragment of its pathway.

1. Fatty acid  CoA ligase  hexadecanoate, EC 6.2.1.3
   ATP + Coenzyme A + Hexadecanoate (n-C16:0) => AMP + Palmitoyl-CoA (n-C16:0CoA) + Diphosphate  (cytosol)
   Genes: K8Z49_RS14725 or WP_075019828.1 or WP_075020231.1 or K8Z49_RS31780 or WP_075022644.1 or K8Z49_RS26725 or WP_083598024.1

2. Fatty acid  CoA ligase  hexadecenoate
   ATP + Coenzyme A + Hexadecenoate (n-C16:1) => AMP + Hexadecenoyl-CoA (n-C16:1CoA) + Diphosphate  (cytosol)
   Genes: K8Z49_RS14725 or WP_075020231.1 or K8Z49_RS31780 or WP_075022644.1 or K8Z49_RS26725

3. Fatty acid  CoA ligase  octadecanoate, EC 6.2.1.3
   ATP + Coenzyme A + Octadecanoate (n-C18:0) => AMP + Diphosphate + Stearoyl-CoA (n-C18:0CoA)  (cytosol)
   Genes: WP_075022644.1

4. Fatty acid  CoA ligase  octadecenoate
   ATP + Coenzyme A + Octadecenoate (n-C18:1) => AMP + Octadecenoyl-CoA (n-C18:1CoA) + Diphosphate  (cytosol)
   Genes: K8Z49_RS14725 or WP_075020231.1 or K8Z49_RS31780 or WP_075022644.1 or K8Z49_RS26725

5. Fatty-acid--CoA ligase
   ATP + Coenzyme A + Arachidic acid => AMP + Diphosphate + Arachidyl coenzyme A  (cytosol)
   Genes: WP_075022644.1

6. Fatty-acid--CoA ligase (octanoate), EC 6.2.1.3
   ATP + Coenzyme A + Octanoate (n-C8:0) => AMP + Octanoyl-CoA (n-C8:0CoA) + Diphosphate  (cytosol)
   Genes: WP_075022644.1

Genes: K8Z49_RS14725, WP_075019828.1, WP_075020231.1, K8Z49_RS31780, WP_075022644.1, K8Z49_RS26725, WP_083598024.1

Subsystem: Fatty acid activation